A KEGG organism pathway
Organism: Thermomonas carbonis (Prokaryotes > Bacteria > other Gammaproteobacteria > Thermomonas)
The steps and any description are KEGG's general ones. This genome's genes are matched to them by orthology.

## Reaction sequence 1
(1) 5-Phospho-alpha-D-ribose 1-diphosphate + L-Glutamine => 5-Phosphoribosylamine. 5-Phosphoribosylamine + Diphosphate + L-Glutamate <=> L-Glutamine + 5-Phospho-alpha-D-ribose 1-diphosphate + H2O (R01072, EC 2.4.2.14). Catalysed by amidophosphoribosyltransferase: purF (H9L16_09415).
(2) 5-Phosphoribosylamine => 5'-Phosphoribosylglycinamide. ATP + 5-Phosphoribosylamine + Glycine <=> ADP + Orthophosphate + 5'-Phosphoribosylglycinamide (R04144, EC 6.3.4.13). Catalysed by phosphoribosylamine---glycine ligase: purD (H9L16_02900).
(3) 5'-Phosphoribosylglycinamide => 5'-Phosphoribosyl-N-formylglycinamide. 10-Formyltetrahydrofolate + 5'-Phosphoribosylglycinamide <=> Tetrahydrofolate + 5'-Phosphoribosyl-N-formylglycinamide (R04325, EC 2.1.2.2). Catalysed by phosphoribosylglycinamide formyltransferase 1: H9L16_01410. Alternatively: Formate + ATP + 5'-Phosphoribosylglycinamide <=> ADP + Orthophosphate + 5'-Phosphoribosyl-N-formylglycinamide (R06974, EC 6.3.1.21). Catalysed by phosphoribosylglycinamide formyltransferase 2: purT (H9L16_00995).
(4) 5'-Phosphoribosyl-N-formylglycinamide => 2-(Formamido)-N1-(5'-phosphoribosyl)acetamidine. ATP + 5'-Phosphoribosyl-N-formylglycinamide + L-Glutamine + H2O <=> ADP + Orthophosphate + 2-(Formamido)-N1-(5'-phosphoribosyl)acetamidine + L-Glutamate (R04463, EC 6.3.5.3). Catalysed by phosphoribosylformylglycinamidine synthase: purL (H9L16_07800).
(5) 2-(Formamido)-N1-(5'-phosphoribosyl)acetamidine => Aminoimidazole ribotide. ATP + 2-(Formamido)-N1-(5'-phosphoribosyl)acetamidine <=> ADP + Orthophosphate + Aminoimidazole ribotide (R04208, EC 6.3.3.1). Catalysed by phosphoribosylformylglycinamidine cyclo-ligase: purM (H9L16_01400).
(6) Aminoimidazole ribotide => 5-Carboxyamino-1-(5-phospho-D-ribosyl)imidazole. ATP + Aminoimidazole ribotide + HCO3- <=> ADP + Orthophosphate + 5-Carboxyamino-1-(5-phospho-D-ribosyl)imidazole (R07404, EC 6.3.4.18). Catalysed by 5-(carboxyamino)imidazole ribonucleotide synthase: H9L16_00595.
(7) 5-Carboxyamino-1-(5-phospho-D-ribosyl)imidazole <=> 1-(5-Phospho-D-ribosyl)-5-amino-4-imidazolecarboxylate (R07405, EC 5.4.99.18). Catalysed by 5-(carboxyamino)imidazole ribonucleotide mutase: purE (H9L16_00600).
(8) 1-(5-Phospho-D-ribosyl)-5-amino-4-imidazolecarboxylate <=> 1-(5'-Phosphoribosyl)-5-amino-4-(N-succinocarboxamide)-imidazole. ATP + 1-(5-Phospho-D-ribosyl)-5-amino-4-imidazolecarboxylate + L-Aspartate <=> ADP + Orthophosphate + 1-(5'-Phosphoribosyl)-5-amino-4-(N-succinocarboxamide)-imidazole (R04591, EC 6.3.2.6). Catalysed by phosphoribosylaminoimidazole-succinocarboxamide synthase: H9L16_07350.
(9) 1-(5'-Phosphoribosyl)-5-amino-4-(N-succinocarboxamide)-imidazole <=> 1-(5'-Phosphoribosyl)-5-amino-4-imidazolecarboxamide. 1-(5'-Phosphoribosyl)-5-amino-4-(N-succinocarboxamide)-imidazole <=> Fumarate + 1-(5'-Phosphoribosyl)-5-amino-4-imidazolecarboxamide (R04559, EC 4.3.2.2). Catalysed by adenylosuccinate lyase: purB (H9L16_12595).
(10) 1-(5'-Phosphoribosyl)-5-amino-4-imidazolecarboxamide => 1-(5'-Phosphoribosyl)-5-formamido-4-imidazolecarboxamide. 10-Formyltetrahydrofolate + 1-(5'-Phosphoribosyl)-5-amino-4-imidazolecarboxamide <=> Tetrahydrofolate + 1-(5'-Phosphoribosyl)-5-formamido-4-imidazolecarboxamide (R04560, EC 2.1.2.3). Catalysed by phosphoribosylaminoimidazolecarboxamide formyltransferase / IMP cyclohydrolase: purH (H9L16_02895).
(11) 1-(5'-Phosphoribosyl)-5-formamido-4-imidazolecarboxamide <=> IMP. IMP + H2O <=> 1-(5'-Phosphoribosyl)-5-formamido-4-imidazolecarboxamide (R01127, EC 3.5.4.10). Catalysed by phosphoribosylaminoimidazolecarboxamide formyltransferase / IMP cyclohydrolase: purH.

## Reaction sequence 2
(1) IMP => Xanthosine 5'-phosphate. IMP + NAD+ + H2O <=> Xanthosine 5'-phosphate + NADH + H+ (R01130, EC 1.1.1.205). Catalysed by IMP dehydrogenase: guaB (H9L16_13400).
(2) Xanthosine 5'-phosphate => GMP. ATP + Xanthosine 5'-phosphate + Ammonia <=> AMP + Diphosphate + GMP (R01230, EC 6.3.5.2). Catalysed by GMP synthase (glutamine-hydrolysing): H9L16_04860, guaA (H9L16_13395). Alternatively: ATP + Xanthosine 5'-phosphate + L-Glutamine + H2O <=> AMP + Diphosphate + GMP + L-Glutamate (R01231, EC 6.3.5.2). Catalysed by GMP synthase (glutamine-hydrolysing): H9L16_04860, guaA.
(3) GMP <=> GDP. ATP + GMP <=> ADP + GDP (R00332, EC 2.7.4.8). Catalysed by guanylate kinase: gmk (H9L16_02300).
(4) GDP <=> GTP. ATP + GDP <=> ADP + GTP (R00330, EC 2.7.4.6). Catalysed by nucleoside-diphosphate kinase: ndk (H9L16_13470).

## Reaction sequence 3
(1) IMP => N6-(1,2-Dicarboxyethyl)-AMP. GTP + IMP + L-Aspartate <=> GDP + Orthophosphate + N6-(1,2-Dicarboxyethyl)-AMP (R01135, EC 6.3.4.4). Catalysed by adenylosuccinate synthase: H9L16_10050.
(2) N6-(1,2-Dicarboxyethyl)-AMP => AMP. N6-(1,2-Dicarboxyethyl)-AMP <=> Fumarate + AMP (R01083, EC 4.3.2.2). Catalysed by adenylosuccinate lyase: purB.
(3) AMP <=> ADP. ATP + AMP <=> 2 ADP (R00127, EC 2.7.4.3). Catalysed by adenylate kinase: H9L16_02510.
(4) ADP <=> ATP. ATP + NDP <=> ADP + Nucleoside triphosphate (R00331, EC 2.7.4.6). Catalysed by nucleoside-diphosphate kinase: ndk.

## Reaction sequence 4
(1) ADP => dADP. dADP + Thioredoxin disulfide + H2O <=> Thioredoxin + ADP (R02017, EC 1.17.4.1). Catalysed by ribonucleoside-diphosphate reductase alpha chain: H9L16_13735; ribonucleoside-diphosphate reductase beta chain: H9L16_13730.
(2) dADP <=> dATP. ATP + dADP <=> ADP + dATP (R01137, EC 2.7.4.6). Catalysed by nucleoside-diphosphate kinase: ndk.
(3) New starting compound: GDP => dGDP. dGDP + Thioredoxin disulfide + H2O <=> GDP + Thioredoxin (R02019, EC 1.17.4.1). Catalysed by ribonucleoside-diphosphate reductase alpha chain: H9L16_13735; ribonucleoside-diphosphate reductase beta chain: H9L16_13730.
(4) dGDP <=> dGTP. ATP + dGDP <=> ADP + dGTP (R01857, EC 2.7.4.6). Catalysed by nucleoside-diphosphate kinase: ndk.
(5) New starting compound: CDP => dCDP. dCDP + Thioredoxin disulfide + H2O <=> Thioredoxin + CDP (R02024, EC 1.17.4.1). Catalysed by ribonucleoside-diphosphate reductase alpha chain: H9L16_13735; ribonucleoside-diphosphate reductase beta chain: H9L16_13730.
(6) dCDP => dCTP. ATP + dCDP <=> ADP + dCTP (R02326, EC 2.7.4.6). Catalysed by nucleoside-diphosphate kinase: ndk.
(7) New starting compound: UDP => dUDP. dUDP + Thioredoxin disulfide + H2O <=> Thioredoxin + UDP (R02018, EC 1.17.4.1). Catalysed by ribonucleoside-diphosphate reductase alpha chain: H9L16_13735; ribonucleoside-diphosphate reductase beta chain: H9L16_13730.
(8) dUDP => dUTP. ATP + dUDP <=> ADP + dUTP (R02331, EC 2.7.4.6). Catalysed by nucleoside-diphosphate kinase: ndk.

## Reaction sequence 5 (genes listed for only part of it)
(1) GMP => Guanosine. GMP + H2O <=> Guanosine + Orthophosphate (R01227, EC 3.1.3.5). Catalysed by 5'-nucleotidase: H9L16_11970, H9L16_12705; 5'/3'-nucleotidase: surE (H9L16_09960).
(2) Guanosine <=> Guanine. Reaction R02147. No gene is listed for this step.
(3) Guanine => Xanthine. Reaction R01676. No gene is listed for this step.
(4) Xanthine => Urate. Xanthine + NAD+ + H2O <=> Urate + NADH + H+ (R02103, EC 1.17.1.4). Catalysed by xanthine dehydrogenase YagR molybdenum-binding subunit: H9L16_06205; xanthine dehydrogenase YagS FAD-binding subunit: H9L16_06200; xanthine dehydrogenase YagT iron-sulfur-binding subunit: paoA (H9L16_06195).

## Further reactions
IMP => Inosine. IMP + H2O <=> Inosine + Orthophosphate (R01126, EC 3.1.3.5). Catalysed by 5'-nucleotidase: H9L16_11970, H9L16_12705; 5'/3'-nucleotidase: surE.
AMP => Adenosine. AMP + H2O <=> Adenosine + Orthophosphate (R00183, EC 3.1.3.5). Catalysed by 5'-nucleotidase: H9L16_11970, H9L16_12705; 5'/3'-nucleotidase: surE.
Hypoxanthine => Xanthine. Hypoxanthine + NAD+ + H2O <=> Xanthine + NADH + H+ (R01768, EC 1.17.1.4). Catalysed by xanthine dehydrogenase YagR molybdenum-binding subunit: H9L16_06205; xanthine dehydrogenase YagS FAD-binding subunit: H9L16_06200; xanthine dehydrogenase YagT iron-sulfur-binding subunit: paoA.
D-Ribose 5-phosphate => 5-Phospho-alpha-D-ribose 1-diphosphate. ATP + D-Ribose 5-phosphate <=> AMP + 5-Phospho-alpha-D-ribose 1-diphosphate (R01049, EC 2.7.6.1). Catalysed by ribose-phosphate pyrophosphokinase: H9L16_09050.
1-(5'-Phosphoribosyl)-5-amino-4-imidazolecarboxamide <=> 5-Amino-4-imidazolecarboxyamide. 1-(5'-Phosphoribosyl)-5-amino-4-imidazolecarboxamide + Diphosphate <=> 5-Amino-4-imidazolecarboxyamide + 5-Phospho-alpha-D-ribose 1-diphosphate (R04378, EC 2.4.2.7). Catalysed by adenine phosphoribosyltransferase: H9L16_07015.
AMP => Adenine. AMP + H2O <=> Adenine + D-Ribose 5-phosphate (R00182, EC 3.2.2.4). Catalysed by AMP nucleosidase: H9L16_03600; pyrimidine/purine-5'-nucleotide nucleosidase: H9L16_00560.
Hypoxanthine => IMP. IMP + Diphosphate <=> Hypoxanthine + 5-Phospho-alpha-D-ribose 1-diphosphate (R01132, EC 2.4.2.8). Catalysed by hypoxanthine phosphoribosyltransferase: H9L16_10835.
dAMP <=> dADP. ATP + dAMP <=> ADP + dADP (R01547, EC 2.7.4.3). Catalysed by adenylate kinase: H9L16_02510.
dAMP <=> Deoxyadenosine. dAMP + H2O <=> Deoxyadenosine + Orthophosphate (R02088, EC 3.1.3.5). Catalysed by 5'-nucleotidase: H9L16_11970, H9L16_12705; 5'/3'-nucleotidase: surE.
AMP <=> Adenine. AMP + Diphosphate <=> Adenine + 5-Phospho-alpha-D-ribose 1-diphosphate (R00190, EC 2.4.2.7). Catalysed by adenine phosphoribosyltransferase: H9L16_07015.
Adenosine <=> AMP. ATP + Adenosine <=> ADP + AMP (R00185, EC 2.7.1.20). Catalysed by adenosine kinase: H9L16_06660.
Xanthine => Xanthosine 5'-phosphate. Xanthosine 5'-phosphate + Diphosphate <=> Xanthine + 5-Phospho-alpha-D-ribose 1-diphosphate (R02142, EC 2.4.2.8). Catalysed by hypoxanthine phosphoribosyltransferase: H9L16_10835.
Xanthosine 5'-phosphate => Xanthosine. Xanthosine 5'-phosphate + H2O <=> Xanthosine + Orthophosphate (R02719, EC 3.1.3.5). Catalysed by 5'-nucleotidase: H9L16_11970, H9L16_12705; 5'/3'-nucleotidase: surE.
P1,P4-Bis(5'-adenosyl)tetraphosphate => ADP. P1,P4-Bis(5'-adenosyl)tetraphosphate + H2O <=> 2 ADP (R00125, EC 3.6.1.41). Catalysed by bis(5'-nucleosyl)-tetraphosphatase (symmetrical): H9L16_08765.
ATP => AMP. ATP + H2O <=> AMP + Diphosphate (R00087, EC 3.6.1.9). Catalysed by nucleoside triphosphate diphosphatase: mazG (H9L16_08675).
ATP => 3',5'-Cyclic AMP. ATP <=> 3',5'-Cyclic AMP + Diphosphate (R00089, EC 4.6.1.1). Catalysed by adenylate cyclase: H9L16_00295, H9L16_10825.
3',5'-Cyclic AMP => AMP. 3',5'-Cyclic AMP + H2O <=> AMP (R00191, EC 3.1.4.53). Catalysed by 3',5'-cyclic-AMP phosphodiesterase: H9L16_12190.
Guanine => GMP. GMP + Diphosphate <=> Guanine + 5-Phospho-alpha-D-ribose 1-diphosphate (R01229, EC 2.4.2.8). Catalysed by hypoxanthine phosphoribosyltransferase: H9L16_10835.
dGTP => dGMP. dGTP + H2O <=> dGMP + Diphosphate (R01855, EC 3.6.1.-). Catalysed by XTP/dITP diphosphohydrolase: rdgB (H9L16_02315).
dGMP <=> Deoxyguanosine. dGMP + H2O <=> Deoxyguanosine + Orthophosphate (R01968, EC 3.1.3.5). Catalysed by 5'-nucleotidase: H9L16_11970, H9L16_12705; 5'/3'-nucleotidase: surE.
dGMP <=> dGDP. ATP + dGMP <=> ADP + dGDP (R02090, EC 2.7.4.8). Catalysed by guanylate kinase: gmk.
N6-Succino-2-amino-2'-deoxyadenylate => dZMP. N6-Succino-2-amino-2'-deoxyadenylate <=> dZMP + Fumarate (R12851, EC 4.3.2.2). Catalysed by adenylosuccinate lyase: purB.
dZMP => dZDP. dZMP + ATP <=> dZDP + ADP (R12852, EC 2.7.4.8). Catalysed by guanylate kinase: gmk.
dZDP => dZTP. dZDP + ATP <=> dZTP + ADP (R12853, EC 2.7.4.6). Catalysed by nucleoside-diphosphate kinase: ndk.
GTP => GMP. GTP + H2O <=> GMP + Diphosphate (R00426, EC 3.6.1.9). Catalysed by nucleoside triphosphate diphosphatase: mazG.
GTP => Guanosine 3'-diphosphate 5'-triphosphate. ATP + GTP <=> AMP + Guanosine 3'-diphosphate 5'-triphosphate (R00429, EC 2.7.6.5). Catalysed by GTP pyrophosphokinase: H9L16_08575; GTP diphosphokinase / guanosine-3',5'-bis(diphosphate) 3'-diphosphatase: H9L16_02290.
Guanosine 3'-diphosphate 5'-triphosphate <=> Guanosine 3',5'-bis(diphosphate). Guanosine 3'-diphosphate 5'-triphosphate + H2O <=> Guanosine 3',5'-bis(diphosphate) + Orthophosphate (R03409, EC 3.6.1.11, 3.6.1.40). Catalysed by exopolyphosphatase / guanosine-5'-triphosphate,3'-diphosphate pyrophosphatase: ppx (H9L16_10295).
Guanosine 3',5'-bis(diphosphate) <=> GDP. Guanosine 3',5'-bis(diphosphate) + H2O <=> GDP + Diphosphate (R00336, EC 3.1.7.2). Catalysed by GTP diphosphokinase / guanosine-3',5'-bis(diphosphate) 3'-diphosphatase: H9L16_02290.
GTP => 3',5'-Cyclic GMP. GTP <=> 3',5'-Cyclic GMP + Diphosphate (R00434, EC 4.6.1.1). Catalysed by adenylate cyclase: H9L16_00295, H9L16_10825.
IDP <=> ITP. ATP + IDP <=> ADP + ITP (R00722, EC 2.7.4.6). Catalysed by nucleoside-diphosphate kinase: ndk.
ITP => IMP. ITP + H2O <=> IMP + Diphosphate (R00720, EC 3.6.1.66). Catalysed by XTP/dITP diphosphohydrolase: rdgB; nucleoside triphosphate diphosphatase: mazG.
ADP-ribose => D-Ribose 5-phosphate. ADP-ribose + H2O <=> AMP + D-Ribose 5-phosphate (R01054, EC 3.6.1.13, 3.6.1.-). Catalysed by ADP-ribose diphosphatase: H9L16_08890; ADP compounds hydrolase: nudE (H9L16_08665).
alpha-D-Ribose 1-phosphate <=> D-Ribose 5-phosphate (R01057, EC 5.4.2.2). Catalysed by phosphomannomutase / phosphoglucomutase: H9L16_03985.
XTP => Xanthosine 5'-phosphate. XTP + H2O <=> Xanthosine 5'-phosphate + Diphosphate (R02720, EC 3.6.1.66). Catalysed by XTP/dITP diphosphohydrolase: rdgB.
dIDP <=> dITP. ATP + dIDP <=> ADP + dITP (R03530, EC 2.7.4.6). Catalysed by nucleoside-diphosphate kinase: ndk.
dITP => 2'-Deoxyinosine 5'-phosphate. dITP + H2O <=> 2'-Deoxyinosine 5'-phosphate + Diphosphate (R03531, EC 3.6.1.66). Catalysed by XTP/dITP diphosphohydrolase: rdgB.
3'-AMP => Adenosine. 3'-AMP + H2O <=> Adenosine + Orthophosphate (R01562, EC 3.1.3.6). Catalysed by 5'/3'-nucleotidase: surE.
Guanosine 3'-phosphate => Guanosine. Guanosine 3'-phosphate + H2O <=> Guanosine + Orthophosphate (R02148, EC 3.1.3.6). Catalysed by 5'/3'-nucleotidase: surE.
Sulfate => Adenylyl sulfate. ATP + Sulfate <=> Diphosphate + Adenylyl sulfate (R00529, EC 2.7.7.4). Catalysed by bifunctional enzyme CysN/CysC: cysN (H9L16_11200); sulfate adenylyltransferase subunit 2: cysD (H9L16_11195).
Adenylyl sulfate => 3'-Phosphoadenylyl sulfate. ATP + Adenylyl sulfate <=> ADP + 3'-Phosphoadenylyl sulfate (R00509, EC 2.7.1.25). Catalysed by bifunctional enzyme CysN/CysC: cysN.

This pathway is Purine metabolism - Thermomonas carbonis.
KEGG pathway tcn00230
Class: Metabolism > Nucleotide metabolism

## Modules complete in this genome
De novo purine biosynthesis, PRPP + glutamine => IMP (M00048)
Adenine ribonucleotide biosynthesis, IMP => ADP,ATP (M00049)
Guanine ribonucleotide biosynthesis, IMP => GDP,GTP (M00050)
Deoxyribonucleotide biosynthesis, ADP/GDP/CDP/UDP => dATP/dGTP/dCTP/dUTP (M00053)
PRPP biosynthesis, ribose-5P => PRPP (M00005)
